Menaquinone biosynthesis in Vreelandella maris

Class: Quinol/quinone metabolism. Proteins placed by automatic annotation (unreviewed entries).

Sub-pathway: menaquinol from 1,4-dihydroxy-2-naphthoate
Step 2 of 2: demethylmenaquinone methyltransferase (EC 2.1.1.163); 2-methoxy-6-polyprenyl-1,4-benzoquinol methylase (EC 2.1.1.201). Genes: ubiE (HUO07_02990, A0A7Y6V7E1)
  a 2-demethylmenaquinol + S-adenosyl-L-methionine = a menaquinol + S-adenosyl-L-homocysteine + H(+) [RHEA:42640]
  a 2-methoxy-6-(all-trans-polyprenyl)benzene-1,4-diol + S-adenosyl-L-methionine = a 5-methoxy-2-methyl-3-(all-trans-polyprenyl)benzene-1,4-diol + S-adenosyl-L-homocysteine + H(+) [RHEA:28286]
